A KEGG organism pathway
Organism: Mycobacteroides immunogenum (Prokaryotes > Bacteria > Actinomycetota > Mycobacteroides)
Genes are placed on KEGG's reference pathway by orthology. The organism may not use every step.

## Reactions
  2-Oxo-3-hydroxy-4-phosphobutanoate <=> O-Phospho-4-hydroxy-L-threonine. O-Phospho-4-hydroxy-L-threonine + 2-Oxoglutarate <=> 2-Oxo-3-hydroxy-4-phosphobutanoate + L-Glutamate (R05085, EC 2.6.1.52). Catalysed by phosphoserine aminotransferase: BAB75_04995.
  Pyridoxine phosphate => Pyridoxal phosphate. Pyridoxine phosphate + Oxygen <=> Hydrogen peroxide + Pyridoxal phosphate (R00278, EC 1.4.3.5). Catalysed by pyridoxamine 5'-phosphate oxidase: BAB75_05020, BAB75_21860.
  D-Ribose 5-phosphate + D-Glyceraldehyde 3-phosphate + L-Glutamine => Pyridoxal phosphate. D-Ribose 5-phosphate + D-Glyceraldehyde 3-phosphate + L-Glutamine <=> Pyridoxal phosphate + L-Glutamate + 3 H2O + Orthophosphate (R10089, EC 4.3.3.6). Catalysed by pyridoxal 5'-phosphate synthase pdxS subunit: BAB75_15630; pyridoxal 5'-phosphate synthase pdxT subunit: BAB75_15620.
  O-Phospho-4-hydroxy-L-threonine => 4-Hydroxy-L-threonine. O-Phospho-4-hydroxy-L-threonine + H2O <=> 4-Hydroxy-L-threonine + Orthophosphate (R05086, EC 4.2.3.1). Catalysed by threonine synthase: BAB75_07755.
  Pyridoxine <=> Pyridoxal. Pyridoxine + NADP+ <=> Pyridoxal + NADPH + H+ (R01708, EC 1.1.1.65). Catalysed by pyridoxine 4-dehydrogenase: BAB75_08440.
  Pyridoxine <=> Pyridoxal. Pyridoxine + Oxygen <=> Pyridoxal + Hydrogen peroxide (R01711, EC 1.4.3.5). Catalysed by pyridoxamine 5'-phosphate oxidase: BAB75_05020, BAB75_21860.
  Pyridoxamine phosphate => Pyridoxal phosphate. Pyridoxamine phosphate + H2O + Oxygen <=> Pyridoxal phosphate + Ammonia + Hydrogen peroxide (R00277, EC 1.4.3.5). Catalysed by pyridoxamine 5'-phosphate oxidase: BAB75_05020, BAB75_21860.
  Pyridoxamine <=> Pyridoxal. Pyridoxamine + H2O + Oxygen <=> Pyridoxal + Ammonia + Hydrogen peroxide (R01710, EC 1.4.3.5). Catalysed by pyridoxamine 5'-phosphate oxidase: BAB75_05020, BAB75_21860.

This pathway is Vitamin B6 metabolism - Mycobacteroides immunogenum.
KEGG pathway miz00750
Class: Metabolism > Metabolism of cofactors and vitamins

## Modules complete in this genome
  Pyridoxal phosphate biosynthesis, R5P + glyceraldehyde-3P + glutamine => pyridoxal-P (M00916)
